A KEGG organism pathway
Organism: Christiangramia sp. OXR-203 (Prokaryotes > Bacteria > Bacteroidota > Christiangramia)
Genes are placed on KEGG's reference pathway by orthology. The organism may not use every step.
Only part of this genome's gene assignments is listed here.

[Reactions]
L-Asparagine => L-Asparaginyl-tRNA(Asn). ATP + L-Asparagine + tRNA(Asn) <=> AMP + Diphosphate + L-Asparaginyl-tRNA(Asn) (R03648, EC 6.1.1.22). Catalysed by asparaginyl-tRNA synthetase: asnS (T8I65_14155).
L-Glutamate => L-Glutamyl-tRNA(Glu). tRNA(Glu) + L-Glutamate + ATP <=> L-Glutamyl-tRNA(Glu) + Diphosphate + AMP (R05578, EC 6.1.1.17). Catalysed by glutamyl-tRNA synthetase: gltX (T8I65_00645).

[Other genes on the map]
T8I65_04150: tRNA-Trp [K14235]

Name of this pathway: Aminoacyl-tRNA biosynthesis - Christiangramia sp. OXR-203
KEGG pathway chrn00970
Class: Genetic Information Processing > Translation
